Drug metabolism - other enzymes - Acinetobacter faecalis ANC 7201
KEGG pathway afal00983
Organism: Acinetobacter faecalis ANC 7201
Projected from a reference pathway through KEGG orthologs, so not all of it need apply to this organism.
Only part of this genome's gene assignments is listed here.
Class: Metabolism > Xenobiotics biodegradation and metabolism

Reactions:
  6-Methylmercaptopurine => 6-Methylthiopurine 5'-monophosphate ribonucleotide. 6-Methylmercaptopurine + 5-Phospho-alpha-D-ribose 1-diphosphate <=> 6-Methylthiopurine 5'-monophosphate ribonucleotide + Diphosphate (R08238, EC 2.4.2.8). Catalysed by hypoxanthine phosphoribosyltransferase: hpt (P3S51_13040).
  Mercaptopurine (INN) => 6-Thioinosine-5'-monophosphate. 6-Mercaptopurine + 5-Phospho-alpha-D-ribose 1-diphosphate <=> 6-Thioinosine-5'-monophosphate + Diphosphate (R08237, EC 2.4.2.8). Catalysed by hypoxanthine phosphoribosyltransferase: hpt.
  6-Thioxanthine 5'-monophosphate => 6-Thioguanosine monophosphate. 6-Thioxanthine 5'-monophosphate + ATP + L-Glutamine + H2O <=> 6-Thioguanosine monophosphate + AMP + Diphosphate + L-Glutamate (R08244, EC 6.3.5.2). Catalysed by GMP synthase (glutamine-hydrolysing): guaA (P3S51_00745).
  Tioguanine (INN) => 6-Thioguanosine monophosphate. Thioguanine + 5-Phospho-alpha-D-ribose 1-diphosphate <=> 6-Thioguanosine monophosphate + Diphosphate (R08245, EC 2.4.2.8). Catalysed by hypoxanthine phosphoribosyltransferase: hpt.
